Clusters of the STRING functional association network
Organism: Neisseria lactamica

Small ribosomal subunit, and Ribosome: rpsI, rpsB, rpsD, rpsK, rpsH, rpsN, rpsC, rpsS, rplD, rpsJ, rpsG, rpsL, rpsO
Terpenoid backbone biosynthesis, and DNA catabolic process: ARB03608.1, ARB03609.1, ARB03610.1, ARB03611.1, dxr, IspA, xseB, ARB04131.1, dxs, ispH, ispE, ispG, xseA, ispF, ispD
Mixed, incl. Small ribosomal subunit, and mRNA binding: rpsD, rpsH, rpsC, rpsS, rplD, rpsJ, rpsG, rpsO
DNA catabolic process, and Polyprenyl synthetase: ARB03610.1, IspA, xseB, ARB04131.1, xseA
Isopentenyl diphosphate metabolic process: ispH, ispE, ispG, ispF, ispD
Mixed, incl. OBG-type guanine nucleotide-binding (G) domain, and Molybdopterin synthase/thiamin biosynthesis sulphur carrier, beta-grasp: ychF, ARB04505.1, ARB04506.1, pth, ARB04508.1, ARB05483.1
Mixed, incl. Pseudouridine synthase, RsuA/RluA-like, and Chromosome segregation: ARB03863.1, smc, scpB, ARB04515.1, ARB04517.1, ARB04518.1, ARB04519.1, mdtK, ARB04522.1, ARB04547.1, rdgC, der, ARB04550.1, hisS, ARB04552.1, ARB04553.1, ARB04554.1, ARB04555.1, ARB04556.1, ARB04557.1, ARB05525.1, cmk, ARB04992.1, ARB05113.1, ARB05114.1, ARB05115.1, ARB05116.1, B2G52_09765, scpA
Mixed, incl. Pseudouridine synthase, RsuA/RluB/E/F, and Chromosome segregation: smc, scpB, ARB04515.1, ARB04517.1, ARB04518.1, ARB04519.1, mdtK, ARB04522.1, der, ARB05525.1, cmk, ARB04992.1, ARB05113.1, ARB05114.1, ARB05115.1, ARB05116.1, scpA
Pseudouridine synthase, RsuA/RluB/E/F, conserved site, and Chromosome segregation: smc, scpB, der, ARB05525.1, cmk, ARB04992.1, scpA
Mixed, incl. DNA-binding HTH domain, TetR-type, and Polysaccharide biosynthesis C-terminal domain: ARB04515.1, ARB04517.1, ARB04518.1, ARB04519.1, mdtK, ARB04522.1
Mixed, incl. Cell aggregation, and histidine-tRNA ligase activity: ARB04547.1, rdgC, ARB04550.1, hisS, ARB04552.1, ARB04553.1, ARB04554.1, ARB04555.1, ARB04556.1, ARB04557.1
Mixed, incl. Cell aggregation, and histidine-tRNA ligase activity: ARB04547.1, rdgC, ARB04550.1, hisS, ARB04552.1
Mixed, incl. Pseudouridine synthase, RluA-like, conserved site, and Outer membrane protein/outer membrane enzyme PagP, beta-barrel: ARB04553.1, ARB04554.1, ARB04555.1, ARB04556.1, ARB04557.1
Mixed, incl. glycyl-tRNA aminoacylation, and Polyphosphate kinase activity: B2G52_00290, ARB03643.1, ARB04059.1, yqeY, glyQ, ARB04094.1, glyS, ppk, ARB04125.1, Mlp, ARB04127.1, Drg, ARB05451.1, leuS_2, ARB04130.1, ppa, ARB05095.1
Mixed, incl. Polyphosphate kinase activity, and BamE-like: B2G52_00290, ARB04059.1, ppk, ARB04125.1, Mlp, ARB04127.1, Drg, ARB05451.1, leuS_2, ARB04130.1, ppa, ARB05095.1
Mixed, incl. BamE-like, and Peptidase M48: ARB04125.1, Mlp, ARB04127.1, Drg, ARB05451.1, leuS_2, ARB04130.1
Polyphosphate kinase activity, and Inorganic anion transport: B2G52_00290, ARB04059.1, ppk, ppa, ARB05095.1
glycyl-tRNA aminoacylation, and Aspartyl/glutamyl-tRNA amidotransferase subunit B-like: ARB03643.1, yqeY, glyQ, ARB04094.1, glyS
Mixed, incl. Lipopolysaccharide biosynthesis, and Membrane organization: rmpM, ARB03575.1, lptA, ARB03577.1, ARB03578.1, ARB03579.1, gmhB, hldE, gmhA, smpA, lpxB, bamA, ARB03787.1, lpxD, lpxA, lpxC, KdtA, ARB03924.1, lptD, prsA3, ARB03988.1, ARB05445.1, mlaE, ARB04063.1, ARB04064.1, ARB04065.1, ARB04066.1, ARB04067.1, ARB04068.1, ARB04069.1, lspA, htrB_1, lpxH, lolA, lpxK, kdsB, bamD, lptE, lnt, rfaE, hldD, ARB04598.1, lgt, lolD, ARB04849.1, ARB05517.1, ARB04850.1, kdsA, RfaF, ARB05179.1, lptG, exbD, exbB, TonB, ARB05329.1, ARB05330.1, B2G52_11145
Mixed, incl. Membrane organization, and Plasma membrane protein complex: rmpM, ARB03575.1, lptA, ARB03577.1, smpA, bamA, ARB03787.1, lptD, prsA3, ARB03988.1, ARB05445.1, mlaE, ARB04063.1, ARB04064.1, ARB04065.1, ARB04066.1, ARB04067.1, ARB04068.1, ARB04069.1, lspA, lolA, bamD, lptE, lnt, ARB04598.1, lgt, lolD, ARB04849.1, ARB05517.1, ARB04850.1, ARB05179.1, lptG, exbD, exbB, TonB, ARB05329.1, ARB05330.1
Mixed, incl. Gram-negative-bacterium-type cell outer membrane assembly, and Lipoprotein transport: rmpM, ARB03575.1, lptA, ARB03577.1, smpA, bamA, ARB03787.1, lptD, prsA3, ARB03988.1, lspA, lolA, bamD, lptE, lnt, ARB04598.1, lgt, lolD, ARB04849.1, ARB05517.1, ARB04850.1, ARB05179.1, lptG, exbD, exbB, TonB, ARB05329.1, ARB05330.1
Mixed, incl. Gram-negative-bacterium-type cell outer membrane assembly, and Lipoprotein transport: ARB03575.1, lptA, ARB03577.1, smpA, bamA, ARB03787.1, lptD, prsA3, ARB03988.1, lspA, lolA, bamD, lptE, lnt, ARB04598.1, lgt, lolD, ARB04849.1, ARB05517.1, ARB04850.1, ARB05179.1, lptG
Gram-negative-bacterium-type cell outer membrane assembly, and Permease LptG/LptF-related: ARB03575.1, lptA, ARB03577.1, smpA, bamA, ARB03787.1, lptD, bamD, lptE, ARB04598.1, ARB05179.1, lptG
Lipopolysaccharide transport, and Permease LptG/LptF-related: ARB03575.1, lptA, ARB03577.1, lptD, lptE, ARB05179.1, lptG
Small ribosomal subunit, and Ribosomal protein S5 domain 2-type fold, subgroup: rpsI, rpsB, rpsK, rpsN, rpsL
Protein insertion into membrane: smpA, bamA, ARB03787.1, bamD, ARB04598.1
Lipoprotein transport, and Signal: lolA, lolD, ARB04849.1, ARB05517.1, ARB04850.1
Mixed, incl. Pore complex, and Signal-anchor: rmpM, exbD, exbB, TonB, ARB05329.1, ARB05330.1
Phospholipid transport: ARB05445.1, mlaE, ARB04063.1, ARB04064.1, ARB04065.1
Lipopolysaccharide biosynthesis: ARB03578.1, ARB03579.1, gmhB, hldE, gmhA, lpxB, lpxD, lpxA, lpxC, KdtA, ARB03924.1, htrB_1, lpxH, lpxK, kdsB, rfaE, hldD, kdsA, RfaF, B2G52_11145
Lipopolysaccharide biosynthesis: ARB03578.1, ARB03579.1, lpxB, lpxD, lpxA, lpxC, KdtA, htrB_1, lpxH, lpxK, kdsB, kdsA, B2G52_11145
Lipid A biosynthesis: lpxB, lpxD, lpxA, lpxC, KdtA, lpxH, lpxK
Carbohydrate metabolism, and Carbohydrate phosphorylation: gmhB, hldE, gmhA, rfaE, hldD
Mostly uncharacterized, incl. Heme binding, and Protein secretion: ARB03530.1, ARB03621.1, zapA, ARB03664.1, PrlC, ARB03745.1, ARB03862.1, ARB03942.1, ARB05434.1, ARB03968.1, ARB05446.1, Cyc, ARB05466.1, ARB04215.1, ARB04247.1, ARB04366.1, ARB04403.1, ARB04420.1, ARB04440.1, ARB04461.1, upp, ARB04490.1, ARB04491.1, ARB04492.1, ARB04493.1, ARB04494.1, ARB05480.1, ARB04545.1, ARB04558.1, ARB04559.1, ARB05489.1, ARB04621.1, ARB04710.1, ARB04921.1, ARB04977.1, ARB04981.1, ARB05137.1, ARB05150.1, rsmJ, ARB05211.1, ARB05272.1, ARB05287.1, ARB05352.1
Mostly uncharacterized, incl. Heme binding, and Protein secretion: ARB03530.1, ARB03621.1, ARB03745.1, ARB03862.1, ARB03942.1, ARB05434.1, ARB03968.1, ARB05446.1, Cyc, ARB05466.1, ARB04215.1, ARB04247.1, ARB04366.1, ARB04403.1, ARB04420.1, ARB04440.1, ARB04461.1, upp, ARB04490.1, ARB04491.1, ARB04492.1, ARB04493.1, ARB04494.1, ARB05480.1, ARB04545.1, ARB04558.1, ARB04559.1, ARB05489.1, ARB04621.1, ARB04710.1, ARB04921.1, ARB04977.1, ARB04981.1, ARB05137.1, ARB05150.1, ARB05211.1, ARB05272.1, ARB05287.1
Mostly uncharacterized, incl. Protein secretion, and Tetrapyrrole biosynthetic process: ARB03745.1, ARB03862.1, ARB03942.1, ARB05434.1, ARB05446.1, ARB04366.1, ARB04403.1, ARB04440.1, upp, ARB04490.1, ARB04491.1, ARB04492.1, ARB04493.1, ARB04494.1, ARB05480.1, ARB05489.1, ARB04621.1, ARB04977.1, ARB04981.1, ARB05211.1, ARB05287.1
Mixed, incl. Protein secretion, and Protein glycosylation: ARB03942.1, ARB05434.1, ARB05446.1, ARB04366.1, ARB04403.1, ARB04440.1, ARB05489.1, ARB04977.1, ARB04981.1, ARB05287.1
Mixed, incl. Protein glycosylation, and Cilium or flagellum-dependent cell motility: ARB05446.1, ARB04366.1, ARB04403.1, ARB04440.1, ARB04977.1
Tetrapyrrole biosynthetic process, and Porphyrin and chlorophyll metabolism: ARB04491.1, ARB04492.1, ARB04493.1, ARB04494.1, ARB05480.1
Mixed, incl. Heme binding, and RDD family: ARB03530.1, ARB03621.1, ARB03968.1, Cyc, ARB05466.1, ARB04215.1, ARB04247.1, ARB04420.1, ARB04461.1, ARB04710.1, ARB04921.1, ARB05137.1, ARB05150.1, ARB05272.1
